Organism: Asticcacaulis excentricus CB 48. Proteins placed by automatic annotation (unreviewed entries).

Member: glucuronate isomerase (EC 5.3.1.12). Genes: uxaC (Astex_0450, E8RQG1)
  D-glucuronate = D-fructuronate [RHEA:13049]
  aldehydo-D-galacturonate = keto-D-tagaturonate [RHEA:27702]
Member: mannonate dehydratase (EC 4.2.1.8). Genes: Astex_3338 (E8RU01)
  D-mannonate = 2-dehydro-3-deoxy-D-gluconate + H2O [RHEA:20097]

Pathway: pentose and glucuronate interconversion (carbohydrate metabolism) in Asticcacaulis excentricus CB 48.
